Carbohydrate metabolism > galactose metabolism > D-galactokinase
Brassica oleracea, MapMan bin assignment (PLAZA 5.0)

Identifier: 3.7.1
Parent bin: Carbohydrate metabolism > galactose metabolism

Genes assigned to this bin (3):
- BolC1t05602H
- BolC3t16502H
- BolC5t34726H
